Arginine and proline metabolism in Ruania albidiflava DSM 18029
Subsystem of EMBL GEMs Ruania albidiflava DSM 18029, a genome-scale metabolic model of Ruania albidiflava DSM 18029. It holds 31 reactions and 26 genes.
The model file names no subsystems; reactions are grouped by the subsystem or pathway that their identifiers have in BiGG, VMH, KEGG or MetaCyc, so a group may be only a fragment of its pathway.

reaction | equation | compartment | EC | gene rule | PMID
Acetylornithine deacetylase | N2-Acetyl-L-ornithine + H2O => Acetate + Ornithine | cytosol | 3.5.1.16 | WP_022916483.1 or WP_051154941.1 | -
Ornithine carbamoyltransferase | Carbamoyl phosphate + Ornithine <=> L-Citrulline + H+ + Phosphate | cytosol | 2.1.3.3 | WP_022919396.1 | -
Argininosuccinate synthase | L-Aspartate + ATP + L-Citrulline => AMP + N(omega)-(L-Arginino)succinate + H+ + Diphosphate | cytosol | 6.3.4.5 | WP_022919398.1 | -
Argininosuccinate lyase | N(omega)-(L-Arginino)succinate <=> L-Arginine + Fumarate | cytosol | 4.3.2.1 | WP_022919398.1 or WP_022919399.1 | -
Ornithine transaminase | 2-Oxoglutarate + Ornithine => L-Glutamate + L-Glutamate 5-semialdehyde | cytosol | 2.6.1.13 | WP_040654460.1 | -
N-acetylglutamate synthase | Acetyl-CoA + L-Glutamate => N-Acetyl-L-glutamate + Coenzyme A + H+ | cytosol | 2.3.1.1 | WP_022917137.1 or WP_022919393.1 | -
Acetylglutamate kinase | N-Acetyl-L-glutamate + ATP => N-Acetyl-L-glutamyl 5-phosphate + ADP | cytosol | 2.7.2.8 | WP_022919394.1 | -
N-acetyl-g-glutamyl-phosphate reductase | N-Acetyl-L-glutamate 5-semialdehyde + Nicotinamide adenine dinucleotide phosphate + Phosphate <=> N-Acetyl-L-glutamyl 5-phosphate + H+ + Nicotinamide adenine dinucleotide phosphate - reduced | cytosol | 1.2.1.38 | WP_022919392.1 | -
Acetylornithine transaminase | N2-Acetyl-L-ornithine + 2-Oxoglutarate <=> N-Acetyl-L-glutamate 5-semialdehyde + L-Glutamate | cytosol | 2.6.1.11 | WP_022919395.1 | -
N-acetylornithine deacetylase | N-Acetyl-L-glutamate 5-semialdehyde + H2O => Acetate + L-Glutamate 5-semialdehyde | cytosol | - | WP_022916483.1 or WP_051154941.1 | -
Glutamate 5-kinase | ATP + L-Glutamate => ADP + L-Glutamate 5-phosphate | cytosol | 2.7.2.11 | WP_022919264.1 | -
Glutamate-5-semialdehyde dehydrogenase | L-Glutamate 5-phosphate + H+ + Nicotinamide adenine dinucleotide phosphate - reduced => L-Glutamate 5-semialdehyde + Nicotinamide adenine dinucleotide phosphate + Phosphate | cytosol | 1.2.1.41 | WP_022919275.1 | -
Glutamate 5 semialdehyde dehydrogenase | L-Glutamate 5-phosphate + H+ + Nicotinamide adenine dinucleotide - reduced => L-Glutamate 5-semialdehyde + Nicotinamide adenine dinucleotide + Phosphate | cytosol | 1.2.1.41 | WP_022919275.1 | -
2-keto-4-methylthiobutyrate transamination | L-Glutamate + 2-keto-4-methylthiobutyrate => 2-Oxoglutarate + L-Methionine | cytosol | 2.6.1.5, 2.6.1.57 | WP_022918914.1 | -
4-aminobutyrate transaminase | 4-Aminobutanoate + 2-Oxoglutarate => L-Glutamate + Succinic semialdehyde | cytosol | 2.6.1.19 | WP_022916302.1 | -
Succinate-semialdehyde dehydrogenase (NAD) | H2O + Nicotinamide adenine dinucleotide + Succinic semialdehyde => 2 H+ + Nicotinamide adenine dinucleotide - reduced + Succinate | cytosol | 1.2.1.24 | WP_022916303.1 or WP_022919358.1 | -
Succinate-semialdehyde dehydrogenase (NADP) | H2O + Nicotinamide adenine dinucleotide phosphate + Succinic semialdehyde => 2 H+ + Nicotinamide adenine dinucleotide phosphate - reduced + Succinate | cytosol | 1.2.1.79 | WP_022916303.1 | -
Putrescine Transaminase | 2-Oxoglutarate + Putrescine => 4-Aminobutanal + L-Glutamate | cytosol | 2.6.1.82 | WP_022916302.1 | -
Aminobutyraldehyde dehydrogenase | 4-Aminobutanal + H2O + Nicotinamide adenine dinucleotide => 4-Aminobutanoate + 2 H+ + Nicotinamide adenine dinucleotide - reduced | cytosol | 1.2.1.3 | WP_022917628.1 | -
Adenosylmethionine decarboxylase | S-Adenosyl-L-methionine + H+ => S-Adenosylmethioninamine + CO2 | cytosol | 4.1.1.50 | - | -
Spermidine synthase | S-Adenosylmethioninamine + Putrescine => 5-Methylthioadenosine + H+ + Spermidine | cytosol | 2.5.1.16 | WP_022916495.1 | -
5  methylthioadenosine phosphorylase | 5-Methylthioadenosine + Phosphate => Adenine + 5-Methylthio-5-deoxy-D-ribose 1-phosphate | cytosol | 2.4.2.28 | - | -
5-methylthioribose-1-phosphate isomerase | 5-Methylthio-5-deoxy-D-ribose 1-phosphate <=> 5-Methylthio-5-deoxy-D-ribulose 1-phosphate | cytosol | 5.3.1.23 | WP_022916609.1 | -
5-Methylthio-5-deoxy-D-ribulose 1-phosphate dehydratase | 5-Methylthio-5-deoxy-D-ribulose 1-phosphate => H2O + 2,3-diketo-5-methylthio-1-phosphopentane | cytosol | 4.2.1.109 | - | -
2,3-diketo-5-methylthio-1-phosphopentane degradation reaction | 3 H2O + 2 Nicotinamide adenine dinucleotide + 2,3-diketo-5-methylthio-1-phosphopentane => Formate + 4 H+ + 2 Nicotinamide adenine dinucleotide - reduced + Phosphate + 2-keto-4-methylthiobutyrate | cytosol | - | - | -
Aminopeptidase (pro-gly) | H2O + L-Prolinylglycine => Glycine + L-Proline | cytosol | - | WP_022916964.1 or WP_022919190.1 | -
Proline dehydrogenase | Flavin adenine dinucleotide oxidized + L-Proline => 1-Pyrroline-5-carboxylate + Flavin adenine dinucleotide reduced + H+ | cytosol | 1.5.99.8 | WP_022919297.1 | -
1-pyrroline-5-carboxylate dehydrogenase | 1-Pyrroline-5-carboxylate + 2 H2O + Nicotinamide adenine dinucleotide => L-Glutamate + H+ + Nicotinamide adenine dinucleotide - reduced | cytosol | 1.5.1.12 | WP_022919297.1 | -
Pyrroline-5-carboxylate reductase | 1-Pyrroline-5-carboxylate + 2 H+ + Nicotinamide adenine dinucleotide phosphate - reduced => Nicotinamide adenine dinucleotide phosphate + L-Proline | cytosol | 1.5.1.2 | WP_022917146.1 | -
Pyrroline-5-carboxylate reductase(nadh) | 1-Pyrroline-5-carboxylate + 2 H+ + Nicotinamide adenine dinucleotide - reduced => Nicotinamide adenine dinucleotide + L-Proline | cytosol | 1.5.99.8 | WP_022917146.1 | -
Carbamoyl-phosphate synthase (glutamine-hydrolysing) | 2 ATP + L-Glutamine + H2O + Bicarbonate => 2 ADP + Carbamoyl phosphate + L-Glutamate + 2 H+ + Phosphate | cytosol | 6.3.5.5 | WP_022916261.1 or WP_027286279.1 | -

Genes: WP_022916302.1, WP_022917628.1, WP_022919394.1, WP_022917137.1, WP_022919393.1, WP_022916483.1, WP_051154941.1, WP_022919395.1, WP_022919392.1, WP_022916964.1, WP_022919190.1, WP_022919398.1, WP_022919399.1, WP_022916261.1, WP_027286279.1, WP_022919275.1, WP_022919264.1, WP_022916609.1, WP_022919396.1, WP_040654460.1, WP_022919297.1, WP_022917146.1, WP_022916495.1, WP_022916303.1, WP_022919358.1, WP_022918914.1